A KEGG organism pathway
Organism: Corynebacterium uterequi (Prokaryotes > Bacteria > Actinomycetota > Corynebacterium)
The steps and any description are KEGG's general ones. This genome's genes are matched to them by orthology.

[Reactions]
  L-Aspartate => 4-Phospho-L-aspartate. ATP + L-Aspartate <=> ADP + 4-Phospho-L-aspartate (R00480, EC 2.7.2.4). Catalysed by aspartate kinase: lysC (CUTER_00730).
  Sulfate => Adenylyl sulfate. ATP + Sulfate <=> Diphosphate + Adenylyl sulfate (R00529, EC 2.7.7.4). Catalysed by sulfate adenylyltransferase subunit 1: CUTER_10010; sulfate adenylyltransferase subunit 2: mmcV (CUTER_10015).
  Pyruvate + L-Aspartate 4-semialdehyde => (2S,4S)-4-Hydroxy-2,3,4,5-tetrahydrodipicolinate. L-Aspartate 4-semialdehyde + Pyruvate <=> (2S,4S)-4-Hydroxy-2,3,4,5-tetrahydrodipicolinate + H2O (R10147, EC 4.3.3.7). Catalysed by 4-hydroxy-tetrahydrodipicolinate synthase: CUTER_03700, dapA (CUTER_06625).
  (2S,4S)-4-Hydroxy-2,3,4,5-tetrahydrodipicolinate => 2,3,4,5-Tetrahydrodipicolinate. 2,3,4,5-Tetrahydrodipicolinate + NAD+ + H2O <=> (2S,4S)-4-Hydroxy-2,3,4,5-tetrahydrodipicolinate + NADH + H+ (R04198, EC 1.17.1.8). Catalysed by 4-hydroxy-tetrahydrodipicolinate reductase: dapB (CUTER_06635).
  (2S,4S)-4-Hydroxy-2,3,4,5-tetrahydrodipicolinate => 2,3,4,5-Tetrahydrodipicolinate. 2,3,4,5-Tetrahydrodipicolinate + NADP+ + H2O <=> (2S,4S)-4-Hydroxy-2,3,4,5-tetrahydrodipicolinate + NADPH + H+ (R04199, EC 1.17.1.8). Catalysed by 4-hydroxy-tetrahydrodipicolinate reductase: dapB.

[Other genes on the map]
  asd (CUTER_00735): aspartate-semialdehyde dehydrogenase [K00133; EC 1.2.1.11]

This pathway is Monobactam biosynthesis - Corynebacterium uterequi.
KEGG pathway cut00261
Class: Metabolism > Biosynthesis of other secondary metabolites
